EMBL GEMs Thermoactinomyces vulgaris NRRL F 5595: Cofactor and Prosthetic Group Biosynthesis
Organism: Thermoactinomyces vulgaris NRRL F 5595
95 reactions and 89 genes.
The model file names no subsystems; reactions are grouped by the subsystem or pathway that their identifiers have in BiGG, VMH, KEGG or MetaCyc, so a group may be only a fragment of its pathway.

reaction | equation | compartment | EC | gene rule | PMID
ACPS1: Acyl-carrier protein synthase | Apoprotein + Coenzyme A -> Acyl carrier protein + H+ + Adenosine 3',5'-bisphosphate | cytosol | 2.7.8.7 | WP_022737183.1 or WP_054095631.1 or WP_054096330.1 | -
ADCS: 4-amino-4-deoxychorismate synthase | Chorismate + L-Glutamine -> 4-amino-4-deoxychorismate + L-Glutamate | cytosol | 2.6.1.85 | WP_054095614.1 and WP_083464833.1 | -
ADCL: 4-aminobenzoate synthase | 4-amino-4-deoxychorismate -> 4-Aminobenzoate + H+ + Pyruvate | cytosol | 4.1.3.38 | WP_022736745.1 or WP_054095527.1 | -
DHPS2: Dihydropteroate synthase | 4-Aminobenzoate + 6-hydroxymethyl-dihydropterin pyrophosphate -> Dihydropteroate + Diphosphate | cytosol | 2.5.1.15 | WP_054095528.1 | -
DHFS: Dihydrofolate synthase | ATP + Dihydropteroate + L-Glutamate -> ADP + 7,8-Dihydrofolate + H+ + Phosphate | cytosol | 6.3.2.17 | WP_054095447.1 | -
DHFR: Dihydrofolate reductase | 7,8-Dihydrofolate + H+ + Nicotinamide adenine dinucleotide phosphate - reduced <-> Nicotinamide adenine dinucleotide phosphate + 5,6,7,8-Tetrahydrofolate | cytosol | 1.5.1.3 | WP_022737580.1 | -
DXPS: 1-deoxy-D-xylulose 5-phosphate synthase | Glyceraldehyde 3-phosphate + H+ + Pyruvate -> CO2 + 1-deoxy-D-xylulose 5-phosphate | cytosol | 2.2.1.7 | WP_022736172.1 | -
DXPRIi: 1-deoxy-D-xylulose reductoisomerase | 1-deoxy-D-xylulose 5-phosphate + H+ + Nicotinamide adenine dinucleotide phosphate - reduced -> 2-C-methyl-D-erythritol 4-phosphate + Nicotinamide adenine dinucleotide phosphate | cytosol | 1.1.1.267 | WP_022736258.1 | -
MEPCT: 2-C-methyl-D-erythritol 4-phosphate cytidylyltransferase | 2-C-methyl-D-erythritol 4-phosphate + CTP + H+ -> 4-(cytidine 5'-diphospho)-2-C-methyl-D-erythritol + Diphosphate | cytosol | 2.7.7.60 | WP_054095575.1 | -
CDPMEK: 4-(cytidine 5'-diphospho)-2-C-methyl-D-erythritol kinase | 4-(cytidine 5'-diphospho)-2-C-methyl-D-erythritol + ATP -> 2-phospho-4-(cytidine 5'-diphospho)-2-C-methyl-D-erythritol + ADP + H+ | cytosol | 2.7.1.148 | WP_022738727.1 | -
MECDPS: 2-C-methyl-D-erythritol 2,4-cyclodiphosphate synthase | 2-phospho-4-(cytidine 5'-diphospho)-2-C-methyl-D-erythritol -> 2-C-methyl-D-erythritol 2,4-cyclodiphosphate + CMP | cytosol | 4.6.1.12 | WP_022738834.1 | -
MECDPDH2: 2C-methyl-D-erythritol 2,4 cyclodiphosphate dehydratase | 2-C-methyl-D-erythritol 2,4-cyclodiphosphate + Nicotinamide adenine dinucleotide - reduced -> 1-hydroxy-2-methyl-2-(E)-butenyl 4-diphosphate + H2O + Nicotinamide adenine dinucleotide | cytosol | - | WP_022736585.1 | -
DMPPS: 1-hydroxy-2-methyl-2-(E)-butenyl 4-diphosphate reductase (dmpp) | H+ + 1-hydroxy-2-methyl-2-(E)-butenyl 4-diphosphate + Nicotinamide adenine dinucleotide - reduced -> Dimethylallyl diphosphate + H2O + Nicotinamide adenine dinucleotide | cytosol | 1.17.1.2 | WP_022737099.1 or WP_022738438.1 | -
DMATT: Dimethylallyltranstransferase | Dimethylallyl diphosphate + Isopentenyl diphosphate -> Geranyl diphosphate + Diphosphate | cytosol | 2.5.1.1 | - | -
GRTT: Geranyltranstransferase | Geranyl diphosphate + Isopentenyl diphosphate -> Farnesyl diphosphate + Diphosphate | cytosol | 2.5.1.10 | - | -
OCTDPS: Octaprenyl pyrophosphate synthase | Farnesyl diphosphate + 5 Isopentenyl diphosphate -> All-trans-Octaprenyl diphosphate + 5 Diphosphate | cytosol | 2.5.1.90 | - | -
DHNAOT4: 1,4-dihydroxy-2-naphthoate octaprenyltransferase | 1,4-Dihydroxy-2-naphthoate + H+ + All-trans-Octaprenyl diphosphate -> 2-Demethylmenaquinol 8 + CO2 + Diphosphate | cytosol | 2.5.1.74 | WP_022738463.1 and WP_054096518.1 | -
UDCPDPS: Undecaprenyl diphosphate synthase | Farnesyl diphosphate + 8 Isopentenyl diphosphate -> 8 Diphosphate + Undecaprenyl diphosphate | cytosol | 2.5.1, 2.5.1.31, 2.5.1. | WP_022736260.1 | -
IPDDI: Isopentenyl-diphosphate D-isomerase | Isopentenyl diphosphate <-> Dimethylallyl diphosphate | cytosol | 5.3.3.2 | WP_022735994.1 | -
IPDPS: 1-hydroxy-2-methyl-2-(E)-butenyl 4-diphosphate reductase (ipdp) | H+ + 1-hydroxy-2-methyl-2-(E)-butenyl 4-diphosphate + Nicotinamide adenine dinucleotide - reduced -> H2O + Isopentenyl diphosphate + Nicotinamide adenine dinucleotide | cytosol | 1.17.1.2 | WP_022737099.1 or WP_022738438.1 | -
THZPSN: Thiazole phosphate synthesis | ATP + L-Cysteine + 1-deoxy-D-xylulose 5-phosphate + L-Tyrosine -> 4-Methyl-5-(2-phosphoethyl)-thiazole + L-Alanine + AMP + CO2 + H+ + H2O + Diphosphate + 4-Hydroxy-benzyl alcohol | cytosol | - | WP_022736614.1 or WP_054095976.1 | -
TMPPP: Thiamine-phosphate diphosphorylase | 2-Methyl-4-amino-5-hydroxymethylpyrimidine diphosphate + 4-Methyl-5-(2-phosphoethyl)-thiazole + H+ -> Diphosphate + Thiamin monophosphate | cytosol | 2.5.1.3 | WP_022735866.1 or WP_054096079.1 or WP_083464997.1 | -
TMPK: Thiamine-phosphate kinase | ATP + Thiamin monophosphate -> ADP + Thiamine diphosphate | cytosol | 2.7.4.16 | - | -
TDP: Thiamin pyrophosphatase | H2O + Thiamine diphosphate -> H+ + Phosphate + Thiamin monophosphate | cytosol | 3.6.1.15 | WP_022738303.1 | -
THZPSN3: Thiazole phosphate synthesis | ATP + Dehydroglycine + 1-deoxy-D-xylulose 5-phosphate + H+ + IscS with bound sulfur + Nicotinamide adenine dinucleotide phosphate - reduced -> 4-Methyl-5-(2-phosphoethyl)-thiazole + AMP + CO2 + 2 H2O + IscS sulfur acceptor protein + Nicotinamide adenine dinucleotide phosphate + Diphosphate | cytosol | - | (WP_022736614.1 and WP_022736757.1 and WP_054095648.1 and WP_083464997.1) or (WP_022736614.1 and WP_054095648.1 and WP_054096023.1 and WP_083464997.1) | -
ICYSDS: ISC Cysteine desulfuration | L-Cysteine + IscS sulfur acceptor protein -> L-Alanine + IscS with bound sulfur | cytosol | - | WP_022736757.1 or WP_054096023.1 | -
GLUTRS: Glutamyl-tRNA synthetase | ATP + L-Glutamate + TRNA (Glu) -> AMP + L-Glutamyl-tRNA(Glu) + Diphosphate | cytosol | 6.1.1.24 | WP_022736342.1 or WP_054095558.1 | -
GLUTRR: Glutamyl-tRNA reductase | L-Glutamyl-tRNA(Glu) + H+ + Nicotinamide adenine dinucleotide phosphate - reduced -> L-Glutamate 1-semialdehyde + Nicotinamide adenine dinucleotide phosphate + TRNA (Glu) | cytosol | 1.2.1.70 | WP_022736025.1 | -
G1SAT: Glutamate-1-semialdehyde aminotransferase | L-Glutamate 1-semialdehyde <-> 5-Amino-4-oxopentanoate | cytosol | 5.4.3.8 | WP_022736032.1 or WP_054095619.1 | -
PPBNGS: Porphobilinogen synthase | 2 5-Amino-4-oxopentanoate -> H+ + 2 H2O + Porphobilinogen | cytosol | 4.2.1.24 | WP_022736030.1 | -
HMBS: Hydroxymethylbilane synthase | H2O + 4 Porphobilinogen -> Hydroxymethylbilane + 4 Ammonium | cytosol | 4.3.1.8 | WP_022736028.1 | -
UPP3S: Uroporphyrinogen-III synthase | Hydroxymethylbilane -> H2O + Uroporphyrinogen III | cytosol | 4.2.1.75 | WP_022736029.1 | -
UPP3MT: Uroporphyrinogen methyltransferase | 2 S-Adenosyl-L-methionine + Uroporphyrinogen III -> 2 S-Adenosyl-L-homocysteine + Dihydrosirohydrochlorin + H+ | cytosol | 2.1.1.107 | WP_022736027.1 or WP_022736029.1 | -
SHCHD2: Sirohydrochlorin dehydrogenase (NAD) | Dihydrosirohydrochlorin + Nicotinamide adenine dinucleotide -> H+ + Nicotinamide adenine dinucleotide - reduced + Sirohydrochlorin | cytosol | 1.3.1.76 | WP_022736027.1 | -
SHCHF: Sirohydrochlorin ferrochelatase | Fe2+ + Sirohydrochlorin -> 3 H+ + Siroheme | cytosol | 4.99.1.4 | WP_022736027.1 | -
UPPDC1: Uroporphyrinogen decarboxylase (uroporphyrinogen III) | 4 H+ + Uroporphyrinogen III -> 4 CO2 + Coproporphyrinogen III | cytosol | 4.1.1.37 | WP_022736298.1 | -
CPPPGO: Coproporphyrinogen oxidase (O2 required) | Coproporphyrinogen III + 2 H+ + O2 -> 2 CO2 + 2 H2O + Protoporphyrinogen IX | cytosol | 1.3.3.3 | WP_022736669.1 or WP_035951828.1 | -
PPPGO: Protoporphyrinogen oxidase (aerobic) | 1.5 O2 + Protoporphyrinogen IX -> 3 H2O + Protoporphyrin | cytosol | 1.3.3.4 | WP_022736296.1 or WP_054095798.1 | -
FCLT: Ferrochelatase | Fe2+ + Protoporphyrin -> 2 H+ + Protoheme | cytosol | 4.99.1.1 | - | -
AMMQT8_2: S-adenosylmethione:2-demethylmenaquinone methyltransferase | 2-Demethylmenaquinone 8 + S-Adenosyl-L-methionine -> S-Adenosyl-L-homocysteine + H+ + Menaquinone 8 | cytosol | - | WP_022737591.1 | -
ASPO4: L-aspartate oxidase | L-Aspartate + Menaquinone 8 -> H+ + Iminoaspartate + Menaquinol 8 | cytosol | - | WP_022736937.1 | -
QULNS: Quinolinate synthase | Dihydroxyacetone phosphate + Iminoaspartate -> 2 H2O + Phosphate + Quinolinate | cytosol | 2.5.1.72 | WP_054095910.1 | -
NNDPR: Nicotinate-nucleotide diphosphorylase (carboxylating) | 2 H+ + 5-Phospho-alpha-D-ribose 1-diphosphate + Quinolinate -> CO2 + Nicotinate D-ribonucleotide + Diphosphate | cytosol | 2.4.2.19 | WP_022736936.1 | -
ASP1DC: Aspartate 1-decarboxylase | L-Aspartate + H+ -> Beta-Alanine + CO2 | cytosol | 4.1.1.15 | WP_022737640.1 or WP_022738146.1 | -
PANTS: Pantothenate synthase | Beta-Alanine + ATP + (R)-Pantoate -> AMP + H+ + (R)-Pantothenate + Diphosphate | cytosol | 6.3.2.1 | WP_054096539.1 | -
PNTK: Pantothenate kinase | ATP + (R)-Pantothenate -> D-4'-Phosphopantothenate + ADP + H+ | cytosol | 2.7.1.33 | WP_022737881.1 or WP_054095573.1 | -
ASPO3: L-aspartate oxidase | L-Aspartate + Ubiquinone-8 -> H+ + Iminoaspartate + Ubiquinol-8 | cytosol | - | WP_022736937.1 | -
ASPO5: L-aspartate oxidase | L-Aspartate + Fumarate -> H+ + Iminoaspartate + Succinate | cytosol | 1.5.99 | WP_022736937.1 | -
ASPO6: L-aspartate oxidase | L-Aspartate + O2 -> H+ + Hydrogen peroxide + Iminoaspartate | cytosol | 1.4.3.16 | WP_022736937.1 | -
BTS3r: Biotin synthase | Dethiobiotin + 2 Sulfur <-> Biotin + Hydrogen sulfide | cytosol | 2.8.1.6 | - | -
CBIAT: Cobinamide adenyltransferase | ATP + Cobinamide + H+ <-> Adenosyl cobinamide + Inorganic triphosphate | cytosol | 2.5.1.17 | WP_054096552.1 | -
CBLAT: Cob(I)alamin adenosyltransferase | ATP + Cob(I)alamin + H+ <-> Adenosylcobalamin + Inorganic triphosphate | cytosol | 2.5.1.17 | WP_054096552.1 | -
CBIAT_DELETE: Cobinamide adenyltransferase | ATP + Cobinamide + H2O -> Adenosyl cobinamide + Phosphate + Diphosphate | cytosol | - | WP_054096552.1 | -
CBLAT_DELETE: Cob(I)alamin adenosyltransferase | ATP + Cob(I)alamin + H2O -> Adenosylcobalamin + Phosphate + Diphosphate | cytosol | 2.5.1.17 | WP_054096552.1 | -
DB4PS: 3,4-Dihydroxy-2-butanone-4-phosphate synthase | D-Ribulose 5-phosphate -> 3,4-dihydroxy-2-butanone 4-phosphate + Formate + H+ | cytosol | 4.1.99.12 | WP_054095374.1 | -
RBFSa: Riboflavin synthase | 4-(1-D-Ribitylamino)-5-aminouracil + 3,4-dihydroxy-2-butanone 4-phosphate -> 6,7-Dimethyl-8-(1-D-ribityl)lumazine + 2 H2O + Phosphate | cytosol | 2.5.1.78 | WP_054095373.1 or (WP_054095373.1 and WP_054095375.1) | -
RBFSb: Riboflavin synthase | 2 6,7-Dimethyl-8-(1-D-ribityl)lumazine -> 4-(1-D-Ribitylamino)-5-aminouracil + Riboflavin | cytosol | 2.5.1.9 | WP_054095373.1 or (WP_054095373.1 and WP_054095375.1) | -
RBFK: Riboflavin kinase | ATP + Riboflavin -> ADP + FMN + H+ | cytosol | 2.7.1.26 | WP_029072163.1 | -
FMNAT: FMN adenylyltransferase | ATP + FMN + H+ -> Flavin adenine dinucleotide oxidized + Diphosphate | cytosol | 2.7.7.2 | WP_029072163.1 | -
FMNRx: FMN reductase | FMN + H+ + Nicotinamide adenine dinucleotide - reduced -> Reduced FMN + Nicotinamide adenine dinucleotide | cytosol | 1.5.1.42 | WP_022738626.1 | -
DHNCOAS: 1,4-dihydroxy-2-napthoyl-CoA synthase | H+ + O-Succinylbenzoyl-CoA -> 1,4-dihydroxy-2-napthoyl-CoA + H2O | cytosol | - | - | -
DHNCOAT: 1,4-dihydroxy-2-napthoyl-CoA thioesterase | 1,4-dihydroxy-2-napthoyl-CoA + H2O -> Coenzyme A + 1,4-Dihydroxy-2-naphthoate + H+ | cytosol | - | WP_022735832.1 | -
GTHOr: Glutathione oxidoreductase | Oxidized glutathione + H+ + Nicotinamide adenine dinucleotide phosphate - reduced <-> 2 Reduced glutathione + Nicotinamide adenine dinucleotide phosphate | cytosol | 1.8.1.7 | - | -
GTPCI: GTP cyclohydrolase I | GTP + H2O -> 2-Amino-4-hydroxy-6-(erythro-1,2,3-trihydroxypropyl)dihydropteridine triphosphate + Formate + H+ | cytosol | 3.5.4.16 | WP_022736973.1 or WP_022738456.1 | -
DNTPPA: Dihydroneopterin triphosphate pyrophosphatase | 2-Amino-4-hydroxy-6-(erythro-1,2,3-trihydroxypropyl)dihydropteridine triphosphate + H2O -> Dihydroneopterin monophosphate + H+ + Diphosphate | cytosol | 3.6.1.67 | WP_022738245.1 or WP_054096440.1 or WP_083465106.1 | -
DNMPPA: Dihydroneopterin monophosphate dephosphorylase | Dihydroneopterin monophosphate + H2O -> Dihydroneopterin + Phosphate | cytosol | 3.6.1.- | WP_022738245.1 or WP_022738929.1 or WP_054096440.1 | -
DHNPA2r: Dihydroneopterin aldolase reversible | Dihydroneopterin <-> 6-hydroxymethyl dihydropterin + Glycolaldehyde | cytosol | 4.1.2.25 | WP_022737362.1 | -
HPPK2: 6-hydroxymethyl-dihydropterin pyrophosphokinase | 6-hydroxymethyl dihydropterin + ATP -> 6-hydroxymethyl-dihydropterin pyrophosphate + AMP + H+ | cytosol | 2.7.6.3 | WP_083464834.1 | -
GTPCII2: GTP cyclohydrolase II (25drapp) | GTP + 3 H2O -> 2,5-Diamino-6-(ribosylamino)-4-(3H)-pyrimidinone 5'-phosphate + Formate + 2 H+ + Diphosphate | cytosol | 3.5.4.25 | - | -
DHPPDA2: Diaminohydroxyphosphoribosylaminopryrimidine deaminase (25drapp) | 2,5-Diamino-6-(ribosylamino)-4-(3H)-pyrimidinone 5'-phosphate + H+ + H2O -> 5-Amino-6-(5'-phosphoribosylamino)uracil + Ammonium | cytosol | 3.5.4.26 | WP_083464791.1 | -
APRAUR: 5-amino-6-(5-phosphoribosylamino)uracil reductase | 5-Amino-6-(5'-phosphoribosylamino)uracil + H+ + Nicotinamide adenine dinucleotide phosphate - reduced -> 5-Amino-6-(5'-phosphoribitylamino)uracil + Nicotinamide adenine dinucleotide phosphate | cytosol | 1.1.1.193 | WP_083464791.1 | -
PMDPHT: Pyrimidine phosphatase | 5-Amino-6-(5'-phosphoribitylamino)uracil + H2O -> 4-(1-D-Ribitylamino)-5-aminouracil + Phosphate | cytosol | 3.1.3.- | - | -
GTPDPK: GTP diphosphokinase | ATP + GTP -> AMP + Guanosine 3'-diphosphate 5'-triphosphate + H+ | cytosol | 2.7.6.5 | WP_022736767.1 | -
GDPTPDP: Guanosine 3'-diphosphate 5'-triphosphate 3'-diphosphatase | Guanosine 3'-diphosphate 5'-triphosphate + H2O -> GTP + Diphosphate | cytosol | 3.1.7.2 | - | -
HMPK1: Hydroxymethylpyrimidine kinase (ATP) | 4-Amino-5-hydroxymethyl-2-methylpyrimidine + ATP -> 4-Amino-2-methyl-5-phosphomethylpyrimidine + ADP + H+ | cytosol | 2.7.1.49 | WP_022737762.1 or WP_054096079.1 | -
PMPK: Phosphomethylpyrimidine kinase | 4-Amino-2-methyl-5-phosphomethylpyrimidine + ATP -> 2-Methyl-4-amino-5-hydroxymethylpyrimidine diphosphate + ADP | cytosol | 2.7.4.7 | WP_022737762.1 or WP_054096079.1 | -
2MAHMP: 2-Methyl-4-amino-5-hydroxymethylpyrimidine diphosphatase | 2-Methyl-4-amino-5-hydroxymethylpyrimidine diphosphate + H2O -> 4-Amino-2-methyl-5-phosphomethylpyrimidine + H+ + Phosphate | cytosol | - | WP_022738303.1 | -
MOHMT: 3-methyl-2-oxobutanoate hydroxymethyltransferase | 3-Methyl-2-oxobutanoate + H2O + 5,10-Methylenetetrahydrofolate -> 2-Dehydropantoate + 5,6,7,8-Tetrahydrofolate | cytosol | 2.1.2.11 | WP_022738149.1 | -
DPR: 2-dehydropantoate 2-reductase | 2-Dehydropantoate + H+ + Nicotinamide adenine dinucleotide phosphate - reduced -> Nicotinamide adenine dinucleotide phosphate + (R)-Pantoate | cytosol | 1.1.1.169 | WP_083464954.1 or WP_083465004.1 | -
NADDP: NAD diphosphatase | H2O + Nicotinamide adenine dinucleotide -> AMP + 2 H+ + NMN | cytosol | 3.6.1.9 | WP_022737036.1 or WP_022738929.1 | -
NMNAT: Nicotinamide-nucleotide adenylyltransferase | ATP + H+ + NMN -> Nicotinamide adenine dinucleotide + Diphosphate | cytosol | 2.7.7.18 | WP_022736701.1 | -
NADK: NAD kinase | ATP + Nicotinamide adenine dinucleotide -> ADP + H+ + Nicotinamide adenine dinucleotide phosphate | cytosol | 2.7.1.23 | WP_022736174.1 | -
NADS1: NAD synthase (nh3) | ATP + Deamino-NAD+ + Ammonium -> AMP + H+ + Nicotinamide adenine dinucleotide + Diphosphate | cytosol | 6.3.1.5 | WP_022736072.1 and WP_035951683.1 | -
PPCDC: Phosphopantothenoylcysteine decarboxylase | N-((R)-4-Phosphopantothenoyl)-L-cysteine + H+ -> CO2 + Pantetheine 4'-phosphate | cytosol | 4.1.1.36 | WP_022736409.1 | -
PTPATi: Pantetheine-phosphate adenylyltransferase | ATP + H+ + Pantetheine 4'-phosphate -> Dephospho-CoA + Diphosphate | cytosol | 2.7.7.3 | WP_054096015.1 | -
DPCOAK: Dephospho-CoA kinase | ATP + Dephospho-CoA -> ADP + Coenzyme A + H+ | cytosol | 2.7.1.24 | WP_022735850.1 | -
RNMK: Ribosylnicotinamide kinase | ATP + N Ribosylnicotinamide C11H15N2O5 -> ADP + H+ + NMN | cytosol | 2.7.1.22 | WP_022736804.1 | -
TYRL: Tyrosine lyase | S-Adenosyl-L-methionine + Nicotinamide adenine dinucleotide phosphate - reduced + L-Tyrosine -> P-Cresol + 5'-Deoxyadenosine + Dehydroglycine + H+ + L-Methionine + Nicotinamide adenine dinucleotide phosphate | cytosol | 4.1.99.19 | WP_022736613.1 | -
5DOAN: 5'-deoxyadenosine nuclosidase | 5'-Deoxyadenosine + H2O -> 5'-deoxyribose + Adenine | cytosol | - | WP_054095933.1 or WP_083464822.1 | -
HYPOE: Hypothetical enyme | H2O + Pyridoxamine 5'-phosphate -> Phosphate + Pyridoxamine | cytosol | 3.1.3.74 | WP_054096463.1 | -
PYDAMK: Pyridoxamine kinase | ATP + Pyridoxamine -> ADP + H+ + Pyridoxamine 5'-phosphate | cytosol | 2.7.1.35 | - | -
PDXPP: Pyridoxine 5-phosphate phosphatase | H2O + Pyridoxine 5'-phosphate -> Phosphate + Pyridoxine | cytosol | 3.1.3.74 | WP_054096128.1 or WP_054096463.1 | -
PYDXNK: Pyridoxine kinase | ATP + Pyridoxine -> ADP + H+ + Pyridoxine 5'-phosphate | cytosol | 2.7.1.35 | - | -
PYDXK: Pyridoxal kinase | ATP + Pyridoxal -> ADP + H+ + Pyridoxal 5'-phosphate | cytosol | 2.7.1.35 | - | -
PYDXPP: Pyridoxal 5-phosphate phosphatase | H2O + Pyridoxal 5'-phosphate -> Phosphate + Pyridoxal | cytosol | 3.1.3.74 | WP_054096128.1 or WP_054096463.1 | -

Genes: WP_022738303.1, WP_054095933.1, WP_083464822.1, WP_022737183.1, WP_054095631.1, WP_054096330.1, WP_022736745.1, WP_054095527.1, WP_054095614.1, WP_083464833.1, WP_022737591.1, WP_083464791.1, WP_022737640.1, WP_022738146.1, WP_022736937.1, WP_054096552.1, WP_022738727.1, WP_022736669.1, WP_035951828.1, WP_054095374.1, WP_022737580.1, WP_054095447.1, WP_022738463.1, WP_054096518.1, WP_022735832.1, WP_022737362.1, WP_054095528.1, WP_022737099.1, WP_022738438.1, WP_022738245.1, WP_022738929.1, WP_054096440.1, WP_083465106.1, WP_022735850.1, WP_083464954.1, WP_083465004.1, WP_022736258.1, WP_022736172.1, WP_029072163.1, WP_022738626.1, WP_022736032.1, WP_054095619.1, WP_022736025.1, WP_022736342.1, WP_054095558.1, WP_022736973.1, WP_022738456.1, WP_022736767.1, WP_022736028.1, WP_022737762.1, WP_054096079.1, WP_083464834.1, WP_054096463.1, WP_022736757.1, WP_054096023.1, WP_022735994.1, WP_022736585.1, WP_022738834.1, WP_054095575.1, WP_022738149.1, WP_022737036.1, WP_022736174.1, WP_022736072.1, WP_035951683.1, WP_022736701.1, WP_022736936.1, WP_054096539.1, WP_054096128.1, WP_022737881.1, WP_054095573.1, WP_022736030.1, WP_022736409.1, WP_022736296.1, WP_054095798.1, WP_054096015.1, WP_054095910.1, WP_054095373.1, WP_054095375.1, WP_022736804.1, WP_022736027.1, WP_022736614.1, WP_054095976.1, WP_054095648.1, WP_083464997.1, WP_022735866.1, WP_022736613.1, WP_022736260.1, WP_022736029.1, WP_022736298.1